Ubiquinone biosynthesis in Zygosaccharomyces mellis

Class: Cofactor biosynthesis. Proteins placed by automatic annotation (unreviewed entries).

Member: 2-methoxy-6-polyprenyl-1,4-benzoquinol methylase (EC 2.1.1.201). Genes: COQ5 (ZYGM_003905, A0A4C2E2X4)
  a 2-methoxy-6-(all-trans-polyprenyl)benzene-1,4-diol + S-adenosyl-L-methionine = a 5-methoxy-2-methyl-3-(all-trans-polyprenyl)benzene-1,4-diol + S-adenosyl-L-homocysteine + H(+) [RHEA:28286]
Member: 3-demethylubiquinol 3-O-methyltransferase (EC 2.1.1.64); polyprenyldihydroxybenzoate methyltransferase (EC 2.1.1.114). Genes: COQ3 (ZYGM_004734, A0A4C2DZ80)
  a 3-demethylubiquinol + S-adenosyl-L-methionine = a ubiquinol + S-adenosyl-L-homocysteine + H(+) [RHEA:44380]
  a 3-demethylubiquinone + S-adenosyl-L-methionine = a ubiquinone + S-adenosyl-L-homocysteine [RHEA:81215]
  a 3,4-dihydroxy-5-(all-trans-polyprenyl)benzoate + S-adenosyl-L-methionine = a 4-hydroxy-3-methoxy-5-(all-trans-polyprenyl)benzoate + S-adenosyl-L-homocysteine + H(+) [RHEA:44452]
Member: 4-hydroxybenzoate polyprenyltransferase (EC 2.5.1.39). Genes: COQ2 (ZYGM_004729, A0A4C2E2T4)
  an all-trans-polyprenyl diphosphate + 4-hydroxybenzoate = a 4-hydroxy-3-(all-trans-polyprenyl)benzoate + diphosphate [RHEA:44504]
Member: 3-demethoxyubiquinol 3-hydroxylase (EC 1.14.99.60). Genes: CAT5 (ZYGM_002192, A0A4C2EG65)
  a 5-methoxy-2-methyl-3-(all-trans-polyprenyl)benzene-1,4-diol + AH2 + O2 = a 3-demethylubiquinol + A + H2O [RHEA:50908]
Member: 4-hydroxy-3-methoxy-5-polyprenylbenzoate decarboxylase (EC 4.1.1.130). Genes: COQ4 (ZYGM_000323, A0A4C2EC25)
  a 4-hydroxy-3-methoxy-5-(all-trans-polyprenyl)benzoate + H(+) = a 2-methoxy-6-(all-trans-polyprenyl)phenol + CO2 [RHEA:81179]
Member: 2-methoxy-6-polyprenylphenol 4-hydroxylase (EC 1.14.15.46); 4-hydroxy-3-polyprenylbenzoate 5-hydroxylase (EC 1.14.15.45). Genes: COQ6 (ZYGM_000670, A0A4C2EAL2)
  a 2-methoxy-6-(all-trans-polyprenyl)phenol + 2 reduced [2Fe-2S]-[ferredoxin] + O2 + 2 H(+) = a 2-methoxy-6-(all-trans-polyprenyl)benzene-1,4-diol + 2 oxidized [2Fe-2S]-[ferredoxin] + H2O [RHEA:81183]
  a 4-hydroxy-3-(all-trans-polyprenyl)benzoate + 2 reduced [2Fe-2S]-[ferredoxin] + O2 + 2 H(+) = a 3,4-dihydroxy-5-(all-trans-polyprenyl)benzoate + 2 oxidized [2Fe-2S]-[ferredoxin] + H2O [RHEA:81195]
Other members. Genes: COQ9 (ZYGM_001724, A0A4C2EEX5)
